Fatty acid oxidation in Clostridium chauvoei JF4335
Subsystem of AGORA2 Clostridium chauvoei JF4335, a genome-scale metabolic model of Clostridium chauvoei JF4335, version 2.01. It holds 8 reactions and 4 genes.

1. acetyl-CoA C-acyltransferase (butanoyl-CoA) (r) (ACACT2r), EC 2.3.1.16
   Acetyl-CoA + Butanoyl-CoA ⇌ 3-Oxohexanoyl-CoA + CoA  (cytosol)
   Genes: CCH01_RS11325 or CCH01_RS11325

2. acetyl-CoA C-acyltransferase (hexanoyl-CoA) (r) (ACACT3r), EC 2.3.1.16
   Acetyl-CoA + Hexanoyl-CoA (n-C6:0CoA) ⇌ 3-Oxooctanoyl-CoA + CoA  (cytosol)
   Genes: CCH01_RS11325

3. acetyl-CoA C-acyltransferase (octanoyl-CoA) (r) (ACACT4r), EC 2.3.1.16
   Acetyl-CoA + Octanoyl-CoA (n-C8:0CoA) ⇌ 3-Oxodecanoyl-CoA + CoA  (cytosol)
   Genes: CCH01_RS11325

4. acetyl-CoA C-acyltransferase (decanoyl-CoA) (r) (ACACT5r), EC 2.3.1.16
   Acetyl-CoA + Decanoyl-CoA (n-C10:0CoA) ⇌ 3-Oxododecanoyl-CoA + CoA  (cytosol)
   Genes: CCH01_RS11325

5. acetyl-CoA C-acyltransferase (dodecanoyl-CoA) (r) (ACACT6r), EC 2.3.1.16
   Acetyl-CoA + Dodecanoyl-CoA (n-C12:0CoA) ⇌ 3-Oxotetradecanoyl-CoA + CoA  (cytosol)
   Genes: CCH01_RS11325

6. acetyl-CoA C-acyltransferase (tetradecanoyl-CoA) (r) (ACACT7r), EC 2.3.1.16
   Acetyl-CoA + Tetradecanoyl-CoA (n-C14:0CoA) ⇌ 3-oxopalmitoyl-CoA(4-) + CoA  (cytosol)
   Genes: CCH01_RS11325

7. Acetyl Coenzyme A Acp Transacylase (ACOATA), EC 2.3.1.38
   acyl carrier protein + Acetyl-CoA ⇌ Acetyl-ACP + CoA  (cytosol)
   Genes: CCH01_RS05500 and CCH01_RS05475

8. Malonyl Coenzyme A-Acp Transacylase (MCOATA), EC 2.3.1.85
   acyl carrier protein + Malonyl-CoA ⇌ CoA + Malonyl-[acyl-carrier protein]  (cytosol)
   Genes: CCH01_RS05490

Genes: CCH01_RS11325, CCH01_RS05500, CCH01_RS05475, CCH01_RS05490